# Photosynthesis > photophosphorylation > linear electron flow

Organism: Solanum lycopersicum
Source: MapMan bin assignment (MapMan store resource 539)

Photosynthesis > photophosphorylation > linear electron flow > ferredoxin electron carrier activities (8):
- Solyc11g068430
- LOC101266059 (ferredoxin C 2, chloroplastic)
- LOC101245166 (uncharacterized LOC101245166)
- SEND33 (ferredoxin-I)
- LOC101247208 (ferredoxin, root R-B2-like)
- Solyc11g006910
- LOC101248335 (ferredoxin)
- LOC101265784 (ferredoxin)

Photosynthesis > photophosphorylation > linear electron flow > ferredoxin-NADP reductase (FNR) activity (6):
- LOC101245302 (protein TIC 62, chloroplastic)
- LOC101251845 (ferredoxin--NADP reductase, leaf-type isozyme, chloroplastic-like)
- LOC101261284 (ferredoxin--NADP reductase, leaf-type isozyme, chloroplastic)
- LOC101262961 (rhodanese-like domain-containing protein 4, chloroplastic)
- Solyc01g095670
- Solyc09g092110

Identifier: 1.1.5
Parent bin: Photosynthesis > photophosphorylation
Child terms with annotated genes: Photosynthesis > photophosphorylation > linear electron flow > ferredoxin electron carrier activities (8); Photosynthesis > photophosphorylation > linear electron flow > ferredoxin-NADP reductase (FNR) activity (6)
